A KEGG organism pathway
Organism: Flavobacterium azooxidireducens (Prokaryotes > Bacteria > Bacteroidota > Flavobacterium)
Derived from the reference map by orthology, which does not show that the pathway is active here.

Reactions
  Daidzin => Daidzein. Daidzin + H2O <=> Daidzein + beta-D-Glucose (R13051, EC 3.2.1.21). Catalysed by beta-glucosidase: M0M57_05520, bglX (M0M57_12110).
  Genistin => Genistein. Genistin + H2O <=> Genistein + beta-D-Glucose (R13052, EC 3.2.1.21). Catalysed by beta-glucosidase: M0M57_05520, bglX.
  Isoquercitrin => Quercetin. Isoquercitrin + H2O <=> Quercetin + beta-D-Glucose (R13065, EC 3.2.1.21). Catalysed by beta-glucosidase: M0M57_05520, bglX.
  Naringenin 7-O-beta-D-glucoside => Naringenin. Naringenin 7-O-beta-D-glucoside + H2O <=> Naringenin + beta-D-Glucose (R13081, EC 3.2.1.21). Catalysed by beta-glucosidase: M0M57_05520, bglX.

This pathway is Degradation of flavonoids - Flavobacterium azooxidireducens.
KEGG pathway faz00946
Class: Metabolism > Biosynthesis of other secondary metabolites
